Cell wall organisation > sporopollenin > biosynthesis > transcriptional key regulator (MS188)
Spirodela polyrhiza, MapMan bin assignment (MapMan store resource 545)

Identifier: 21.8.1.2
Parent bin: Cell wall organisation > sporopollenin > biosynthesis

Genes assigned to this bin (1):
- spipo4g0087200
